One subsystem of EMBL GEMs Capnocytophaga cynodegmi DSM 19736 E6447, a genome-scale metabolic model of Capnocytophaga cynodegmi DSM 19736 E6447: 3 reactions and 3 genes.
The model file names no subsystems; reactions are grouped by the subsystem or pathway that their identifiers have in BiGG, VMH, KEGG or MetaCyc, so a group may be only a fragment of its pathway.

reaction | equation | compartment | EC | gene rule | PMID
Deoxycytidine kinase | ATP + Deoxycytidine → ADP + DCMP + H+ | cytosol | 2.7.1.145, 2.7.1.213, 2.7.1.74 | WP_018279147.1 | -
Deoxyinosine kinase | ATP + Deoxyinosine → ADP + DIMP | cytosol | - | WP_026194021.1 | -
Phosphoribosylaminoimidazole synthetase | ATP + 2-(Formamido)-N1-(5-phospho-D-ribosyl)acetamidine → ADP + 5-amino-1-(5-phospho-D-ribosyl)imidazole + H+ + Phosphate | cytosol | 6.3.3.1 | WP_018278632.1 | -

Subsystem: Nucleotides and nucleic acids